Entner-Doudoroff pathway in Rhizobium sophoriradicis

Class: Carbohydrate metabolism. Proteins placed by automatic annotation (unreviewed entries).

Member: phosphogluconate dehydratase (EC 4.2.1.12). Genes: edd (CPT34_18860, A0A2A5KRD8)
  6-phospho-D-gluconate = 2-dehydro-3-deoxy-6-phospho-D-gluconate + H2O [RHEA:17277]
